2-deoxy-D-ribose 1-phosphate degradation in Haloterrigena turkmenica DSM 5511

Class: Carbohydrate degradation. Proteins placed by automatic annotation (unreviewed entries).

Sub-pathway: D-glyceraldehyde 3-phosphate and acetaldehyde from 2-deoxy-alpha-D-ribose 1-phosphate
Step 2 of 2: deoxyribose-phosphate aldolase (EC 4.1.2.4). Genes: deoC (Htur_0572, D2RW81)
  2-deoxy-D-ribose 5-phosphate = D-glyceraldehyde 3-phosphate + acetaldehyde [RHEA:12821]
